A KEGG organism pathway
Organism: Malaciobacter halophilus (Prokaryotes > Bacteria > Campylobacterota > Malaciobacter)
Derived from the reference map by orthology, which does not show that the pathway is active here.

[Reaction sequence 1]
(1) Chorismate => 3-[(1-Carboxyvinyl)oxy]benzoate. Chorismate <=> 3-[(1-Carboxyvinyl)oxy]benzoate + H2O (R10666, EC 4.2.1.151). Catalysed by chorismate dehydratase: mqnA2 (AHALO_2239).
(2) 3-[(1-Carboxyvinyl)oxy]benzoate => 6-Amino-6-deoxyfutalosine. S-Adenosyl-L-methionine + 3-[(1-Carboxyvinyl)oxy]benzoate + H2O <=> 6-Amino-6-deoxyfutalosine + L-Methionine + HCO3- (R10667, EC 2.5.1.120). Catalysed by aminodeoxyfutalosine synthase: AHALO_2376.
(3) 6-Amino-6-deoxyfutalosine => Dehypoxanthine futalosine. 6-Amino-6-deoxyfutalosine + H2O <=> Dehypoxanthine futalosine + Adenine (R10668, EC 3.2.2.30). Catalysed by adenosylhomocysteine/aminodeoxyfutalosine nucleosidase: pfs (AHALO_1957).
(4) Dehypoxanthine futalosine => Cyclic dehypoxanthine futalosine. Dehypoxanthine futalosine + S-Adenosyl-L-methionine <=> Cyclic dehypoxanthine futalosine + 5'-Deoxyadenosine + L-Methionine (R08588, EC 1.21.98.1). Catalysed by cyclic dehypoxanthinyl futalosine synthase: mqnC (AHALO_1385).
(5) Cyclic dehypoxanthine futalosine => 1,4-Dihydroxy-6-naphthoate. Cyclic dehypoxanthine futalosine <=> 1,4-Dihydroxy-6-naphthoate + Glycerone (R08589, EC 4.1.99.29). Catalysed by 5,8-dihydroxy-2-naphthoate synthase: mqnD (AHALO_2582).

[Further reactions]
4-Hydroxybenzoate + all-trans-Polyprenyl diphosphate => 4-Hydroxy-3-polyprenylbenzoate. all-trans-Polyprenyl diphosphate + 4-Hydroxybenzoate <=> 4-Hydroxy-3-polyprenylbenzoate + Diphosphate (R05000, EC 2.5.1.39). Catalysed by 4-hydroxybenzoate polyprenyltransferase: ubiA (AHALO_0115).
2-Methoxy-6-all-trans-polyprenyl-1,4-benzoquinol => 5-Methoxy-2-methyl-3-(all-trans-polyprenyl)benzene-1,4-diol. S-Adenosyl-L-methionine + 2-Methoxy-6-all-trans-polyprenyl-1,4-benzoquinol <=> S-Adenosyl-L-homocysteine + 5-Methoxy-2-methyl-3-(all-trans-polyprenyl)benzene-1,4-diol (R09737, EC 2.1.1.201). Catalysed by demethylmenaquinone methyltransferase / 2-methoxy-6-polyprenyl-1,4-benzoquinol methylase: ubiE (AHALO_0503).
Demethylmenaquinol => Menaquinol. Demethylmenaquinol + S-Adenosyl-L-methionine <=> Menaquinol + S-Adenosyl-L-homocysteine (R09736, EC 2.1.1.163). Catalysed by demethylmenaquinone methyltransferase / 2-methoxy-6-polyprenyl-1,4-benzoquinol methylase: ubiE.
4-Hydroxy-3-polyprenylbenzoate => 2-Polyprenylphenol. 2-Polyprenylphenol + CO2 <=> 4-Hydroxy-3-polyprenylbenzoate (R04985, EC 4.1.1.98). Catalysed by 4-hydroxy-3-polyprenylbenzoate decarboxylase: menA (AHALO_2276); flavin prenyltransferase: ubiX (AHALO_1634).
6-Amino-6-deoxyfutalosine => Futalosine. 6-Amino-6-deoxyfutalosine + H2O <=> Futalosine + Ammonia (R10695, EC 3.5.4.40). Catalysed by aminodeoxyfutalosine deaminase: AHALO_0561.
Phylloquinone => Phylloquinol. Phylloquinone + NADH + H+ <=> Phylloquinol + NAD+ (R03816, EC 1.6.5.2). Catalysed by NAD(P)H dehydrogenase (quinone): AHALO_2528.
Menaquinone => Menaquinol. Menaquinone + H+ + NADH <=> Menaquinol + NAD+ (R02964, EC 1.6.5.2). Catalysed by NAD(P)H dehydrogenase (quinone): AHALO_2528.
2-Polyprenyl-6-methoxy-1,4-benzoquinone + S-Adenosyl-L-methionine <=> 2-Polyprenyl-3-methyl-6-methoxy-1,4-benzoquinone + S-Adenosyl-L-homocysteine (R08774). Catalysed by demethylmenaquinone methyltransferase / 2-methoxy-6-polyprenyl-1,4-benzoquinol methylase: ubiE.

[Compounds on the reference map, across all species]
L-Tyrosine; 4-Hydroxybenzoate; p-Coumaroyl-CoA; Chorismate; Geranyl diphosphate; Geranylgeranyl diphosphate; Ubiquinol; trans-Cinnamate; Homogentisate; 4-Coumarate; Menaquinone; Isochorismate; 3-(4-Hydroxyphenyl)pyruvate; Phylloquinone; alpha-Tocopherol; gamma-Tocopherol; 2-Succinylbenzoate; 4-Hydroxybenzoyl-CoA; 2-Succinylbenzoyl-CoA; Phylloquinol; 1,4-Dihydroxy-2-naphthoate; (R)-3-(4-Hydroxyphenyl)lactate; 4-(beta-D-Glucosyloxy)benzoate; all-trans-Nonaprenyl diphosphate; Phytyl diphosphate; 2-Polyprenylphenol; (1R,6R)-6-Hydroxy-2-succinylcyclohexa-2,4-diene-1-carboxylate; Menaquinol; all-trans-Polyprenyl diphosphate; 4-Hydroxy-3-polyprenylbenzoate; Vitamin K1 epoxide; Spirodilactone; Geranylhydroquinone; 2-Phytyl-1,4-naphthoquinone; delta-Tocopherol; beta-Tocopherol; alpha-Tocotrienol; beta-Tocotrienol; gamma-Tocotrienol; delta-Tocotrienol; 1,4-Dihydroxy-2-naphthoyl-CoA; 2-Methyl-6-phytylquinol; 2,3-Dimethyl-5-phytylquinol; 2-Succinyl-5-enolpyruvyl-6-hydroxy-3-cyclohexene-1-carboxylate; Plastoquinol-9; Futalosine; Dehypoxanthine futalosine; Cyclic dehypoxanthine futalosine; 1,4-Dihydroxy-6-naphthoate; Shikonin; 2-Polyprenyl-6-hydroxyphenol; 2-Polyprenyl-6-methoxyphenol; 3,4-Dihydroxy-5-polyprenylbenzoate; 3-Methoxy-4-hydroxy-5-polyprenylbenzoate; 2-Methyl-6-solanyl-1,4-benzoquinol; Geranyl-hydroxybenzoate; 3''-Hydroxy-geranylhydroquinone; Deoxyshikonin; Dihydroechinofuran; Dihydroshikonofuran; Demethylmenaquinol; 2-Methoxy-6-all-trans-polyprenyl-1,4-benzoquinol; 5-Methoxy-2-methyl-3-(all-trans-polyprenyl)benzene-1,4-diol; 2,3-Epoxymenaquinone; 6-Geranylgeranyl-2-methylbenzene-1,4-diol; 6-Geranylgeranyl-2,3-dimethylbenzene-1,4-diol; 3-[(1-Carboxyvinyl)oxy]benzoate; 6-Amino-6-deoxyfutalosine; Demethylphylloquinol; 3-Demethylubiquinol; 2-Carboxy-1,4-naphthoquinone

Name of this pathway: Ubiquinone and other terpenoid-quinone biosynthesis - Malaciobacter halophilus
KEGG pathway ahs00130
Class: Metabolism > Metabolism of cofactors and vitamins

Ubiquinone (UQ), also called coenzyme Q, and plastoquinone (PQ) are electron carriers in oxidative phosphorylation and photosynthesis, respectively. The quinoid nucleus of ubiquinone is derived from the shikimate pathway; 4-hydroxybenzoate is directly formed from chorismate in bacteria, while it can be formed from either chorismate or tyrosine in yeast. The following biosynthesis of terpenoid moiety involves reactions of prenylation, decarboxylation, and three hydroxylations alternating with three methylations. The order of these reactions are somewhat different between bacteria and yeast. Phylloquinone (vitamin K1), menaquinone (vitamin K2), and tocopherol (vitamin E) are fat-soluble vitamins. Phylloquinone is a compound present in all photosynthetic plants serving as a cofactor for photosystem I-mediated electron transport. Menaquinone is an obligatory component of the electron-transfer pathway in bacteria.

[Modules complete in this genome]
Menaquinone biosynthesis, modified futalosine pathway (M00931)

[Related pathways]
Oxidative phosphorylation; Phenylalanine, tyrosine and tryptophan biosynthesis; Terpenoid backbone biosynthesis
